# Photosynthesis > photophosphorylation > Cytb6/f to PS-I electron carriers

Organism: Carica papaya
Source: MapMan bin assignment (PLAZA 5.0)

Photosynthesis > photophosphorylation > Cytb6/f to PS-I electron carriers > plastocyanin copper-protein (PetE) (1):
- Cpa.g.sc26.256

Photosynthesis > photophosphorylation > Cytb6/f to PS-I electron carriers > cytochrome hemoprotein (Cytc6a) (1):
- Cpa.g.sc135.15

Identifier: 1.1.3
Parent bin: Photosynthesis > photophosphorylation
Child terms with annotated genes: Photosynthesis > photophosphorylation > Cytb6/f to PS-I electron carriers > plastocyanin copper-protein (PetE) (1); Photosynthesis > photophosphorylation > Cytb6/f to PS-I electron carriers > cytochrome hemoprotein (Cytc6a) (1)
